Organism: Novosphingobium fuchskuhlense. Proteins placed by automatic annotation (unreviewed entries).

Sub-pathway: NAD(+) from deamido-NAD(+) (L-Gln route)
Step 1 of 1: NAD(+) synthase (glutamine-hydrolyzing) (EC 6.3.5.1). Genes: nadE (AQZ52_01230, A0A117UZC1)
  deamido-NAD(+) + L-glutamine + ATP + H2O = L-glutamate + AMP + diphosphate + NAD(+) + H(+) [RHEA:24384]

Sub-pathway: iminoaspartate from L-aspartate (oxidase route)
Step 1 of 1: L-aspartate oxidase (EC 1.4.3.16). Genes: AQZ52_04145 (A0A124JVM8)
  L-aspartate + O2 = iminosuccinate + H2O2 [RHEA:25876]

Sub-pathway: quinolinate from L-kynurenine
Step 2 of 3: kynureninase (EC 3.7.1.3). Genes: kynU (AQZ52_16900, A0A124JTS6)
  3-hydroxy-L-kynurenine + H2O = 3-hydroxyanthranilate + L-alanine + H(+) [RHEA:25143]
  L-kynurenine + H2O = anthranilate + L-alanine + H(+) [RHEA:16813]

Sub-pathway: quinolinate from iminoaspartate
Step 1 of 1: quinolinate synthase (EC 2.5.1.72). Genes: nadA (AQZ52_03210, A0A117UWV3)
  iminosuccinate + dihydroxyacetone phosphate = quinolinate + phosphate + 2 H2O + H(+) [RHEA:25888]

Sub-pathway: nicotinate D-ribonucleotide from quinolinate
Step 1 of 1: nicotinate-nucleotide diphosphorylase (carboxylating) (EC 2.4.2.19). Genes: AQZ52_02370 (A0A117UWK6)
  nicotinate beta-D-ribonucleotide + CO2 + diphosphate = quinolinate + 5-phospho-alpha-D-ribose 1-diphosphate + 2 H(+) [RHEA:12733]

Pathway: NAD(+) biosynthesis (cofactor biosynthesis) in Novosphingobium fuchskuhlense.
